A KEGG organism pathway
Organism: Aneurinibacillus uraniidurans (Prokaryotes > Bacteria > Bacilli > Aneurinibacillus)
The steps and any description are KEGG's general ones. This genome's genes are matched to them by orthology.
Only part of this genome's gene assignments is listed here.

Reaction sequence 1 (genes listed for only part of it):
(1) GTP => Formamidopyrimidine nucleoside triphosphate. GTP + H2O <=> Formamidopyrimidine nucleoside triphosphate (R00428, EC 3.5.4.16). Catalysed by GTP cyclohydrolase IA: folE (PO771_14145).
(2) Formamidopyrimidine nucleoside triphosphate => 2,5-Diaminopyrimidine nucleoside triphosphate. Formamidopyrimidine nucleoside triphosphate + H2O <=> 2,5-Diaminopyrimidine nucleoside triphosphate + Formate (R05046, EC 3.5.4.16). Catalysed by GTP cyclohydrolase IA: folE.
(3) 2,5-Diaminopyrimidine nucleoside triphosphate <=> 2,5-Diamino-6-(5'-triphosphoryl-3',4'-trihydroxy-2'-oxopentyl)-amino-4-oxopyrimidine (R05048, EC 3.5.4.16). Catalysed by GTP cyclohydrolase IA: folE.
(4) 2,5-Diamino-6-(5'-triphosphoryl-3',4'-trihydroxy-2'-oxopentyl)-amino-4-oxopyrimidine => 7,8-Dihydroneopterin 3'-triphosphate. 7,8-Dihydroneopterin 3'-triphosphate + H2O <=> 2,5-Diamino-6-(5'-triphosphoryl-3',4'-trihydroxy-2'-oxopentyl)-amino-4-oxopyrimidine (R04639, EC 3.5.4.16). Catalysed by GTP cyclohydrolase IA: folE.
(5) 7,8-Dihydroneopterin 3'-triphosphate => 6-Carboxy-5,6,7,8-tetrahydropterin. 7,8-Dihydroneopterin 3'-triphosphate + H2O <=> 6-Carboxy-5,6,7,8-tetrahydropterin + Acetaldehyde + Triphosphate (R09959, EC 4.1.2.50). Catalysed by 6-pyruvoyltetrahydropterin/6-carboxytetrahydropterin synthase: queD (PO771_14930).
(6) 6-Carboxy-5,6,7,8-tetrahydropterin => 7-Carboxy-7-carbaguanine. Reaction R10002.
(7) 7-Carboxy-7-carbaguanine => 7-Cyano-7-carbaguanine. 2 ATP + Ammonia + 7-Carboxy-7-carbaguanine <=> 2 AMP + 2 Diphosphate + 7-Cyano-7-carbaguanine (R09978, EC 6.3.4.20). Catalysed by 7-cyano-7-deazaguanine synthase: queC (PO771_14920).
(8) 7-Cyano-7-carbaguanine => 7-Aminomethyl-7-carbaguanine. 7-Aminomethyl-7-carbaguanine + 2 NADP+ <=> 7-Cyano-7-carbaguanine + 2 NADPH + 2 H+ (R07605, EC 1.7.1.13). Catalysed by 7-cyano-7-deazaguanine reductase: queF (PO771_14915).

Further reactions:
7,8-Dihydroneopterin => 6-(Hydroxymethyl)-7,8-dihydropterin. 7,8-Dihydroneopterin <=> Glycolaldehyde + 6-(Hydroxymethyl)-7,8-dihydropterin (R03504, EC 4.1.2.25). Catalysed by 7,8-dihydroneopterin aldolase/epimerase/oxygenase: folB (PO771_18865).
6-(Hydroxymethyl)-7,8-dihydropterin => 6-Hydroxymethyl-7,8-dihydropterin diphosphate. ATP + 6-(Hydroxymethyl)-7,8-dihydropterin <=> AMP + 6-Hydroxymethyl-7,8-dihydropterin diphosphate (R03503, EC 2.7.6.3). Catalysed by 2-amino-4-hydroxy-6-hydroxymethyldihydropteridine diphosphokinase: folK (PO771_18860).
6-(Hydroxymethyl)-7,8-dihydropterin => Dihydropteroate. 6-(Hydroxymethyl)-7,8-dihydropterin + 4-Aminobenzoate <=> Dihydropteroate + H2O (R03066, EC 2.5.1.15). Catalysed by dihydropteroate synthase: folP (PO771_18870).
6-Hydroxymethyl-7,8-dihydropterin diphosphate => Dihydropteroate. 6-Hydroxymethyl-7,8-dihydropterin diphosphate + 4-Aminobenzoate <=> Diphosphate + Dihydropteroate (R03067, EC 2.5.1.15). Catalysed by dihydropteroate synthase: folP.
7,8-Dihydroneopterin 3'-triphosphate => 6-Pyruvoyltetrahydropterin. 7,8-Dihydroneopterin 3'-triphosphate <=> 6-Pyruvoyltetrahydropterin + Triphosphate (R04286, EC 4.2.3.12). Catalysed by 6-pyruvoyltetrahydropterin/6-carboxytetrahydropterin synthase: queD.
GTP => (8S)-3',8-Cyclo-7,8-dihydroguanosine 5'-triphosphate. GTP + S-Adenosyl-L-methionine + Reduced acceptor <=> (8S)-3',8-Cyclo-7,8-dihydroguanosine 5'-triphosphate + 5'-Deoxyadenosine + L-Methionine + Acceptor (R09394, EC 4.1.99.22). Catalysed by GTP 3',8-cyclase: moaA (PO771_14775).
(8S)-3',8-Cyclo-7,8-dihydroguanosine 5'-triphosphate => Precursor Z. (8S)-3',8-Cyclo-7,8-dihydroguanosine 5'-triphosphate + H2O <=> Precursor Z + Diphosphate (R11372, EC 4.6.1.17). Catalysed by cyclic pyranopterin monophosphate synthase: moaC (PO771_14770).
7,8-Dihydroneopterin => 7,8-Dihydroxanthopterin. 7,8-Dihydroneopterin + Oxygen <=> 7,8-Dihydroxanthopterin + Formate + Glycolaldehyde (R11037, EC 1.13.11.81). Catalysed by 7,8-dihydroneopterin aldolase/epimerase/oxygenase: folB.
7,8-Dihydroneopterin <=> 7,8-Dihydromonapterin (R11073, EC 5.1.99.8). Catalysed by 7,8-dihydroneopterin aldolase/epimerase/oxygenase: folB.
4-Amino-4-deoxychorismate => 4-Aminobenzoate. 4-Amino-4-deoxychorismate <=> 4-Aminobenzoate + Pyruvate (R05553, EC 4.1.3.38). Catalysed by 4-amino-4-deoxychorismate lyase: pabC (PO771_18875).
Chorismate => 4-Amino-4-deoxychorismate. Chorismate + 2 L-Glutamine + H2O <=> 4-Amino-4-deoxychorismate + 2 L-Glutamate + Ammonia (R12939, EC 2.6.1.123). Catalysed by 4-amino-4-deoxychorismate synthase (2-amino-4-deoxychorismate-forming) component II: pabA (PO771_18880).

The pathway described above: Folate biosynthesis - Aneurinibacillus uraniidurans
KEGG pathway aud00790
Class: Metabolism > Metabolism of cofactors and vitamins

Modules complete in this genome:
PreQ1 biosynthesis, GTP => 7-Aminomethyl-7-deazaguanine (M00988)
